Organism: Zea mays
Source: MapMan bin assignment (MapMan store resource 537)

Genes assigned to this bin (2):
- Zm00001d007227
- LOC100280623 (uncharacterized LOC100280623)

MapMan bin: Cell division > DNA replication > initiation > GINS DNA replication fork maintenance complex > component PSF2
Identifier: 13.1.2.5.2
Parent bin: Cell division > DNA replication > initiation > GINS DNA replication fork maintenance complex
